thiamine diphosphate biosynthesis IV (eukaryotes)

Organism: Oryza glaberrima
Source: OglaberrimaCyc enzyme list, placed on PMN pathways by enzyme name (computationally predicted pathway/genome database)

Reaction steps:
1. 4-methyl-5-(2-phosphooxyethyl)thiazole + 4-amino-2-methyl-5-(diphosphooxymethyl)pyrimidine + H+ => thiamine phosphate + diphosphate (EC 2.5.1.3; THI-P-SYN-RXN)
   enzyme: thiamine phosphate synthase, encoded by ORGLA12G0051000, ORGLA03G0230800, ORGLA06G0184600, ORGLA02G0061300, ORGLA01G0294600
2. thiamine phosphate + H2O => thiamine + phosphate (EC 3.1.3.100; RXNQT-4191)
   no enzyme is linked to this step in the database
3. thiamine + ATP => H+ + thiamine diphosphate + AMP (EC 2.7.6.2; THIAMIN-PYROPHOSPHOKINASE-RXN)
   enzyme: thiamine pyrophosphokinase, encoded by ORGLA01G0366000, ORGLA05G0118300, ORGLA07G0268800

Genes (8): ORGLA12G0051000, ORGLA03G0230800, ORGLA06G0184600, ORGLA02G0061300, ORGLA01G0294600, ORGLA01G0366000, ORGLA05G0118300, ORGLA07G0268800

Identifier: PWY-6908
Synonyms: thiamin diphosphate biosynthesis IV (eukaryotes); vitamin B1 biosynthesis IV (eukaryotes); thiamine diphosphate biosynthesis (plants)
Pathway class: Thiamine Diphosphate Biosynthesis
Part of: superpathway of thiamine diphosphate biosynthesis III (eukaryotes)
Linked pathways: 4-amino-2-methyl-5-(diphosphooxymethyl)pyrimidine -> 4-amino-2-methyl-5-diphosphomethylpyrimidine biosynthesis II; 4-methyl-5-(2-phosphooxyethyl)thiazole -> thiazole biosynthesis III
Evidence in the reference record: computational

Summary (from the reference record of this pathway):
General Background Thiamine diphosphate, also known as vitamin B1, is known to play a fundamental role in energy metabolism. It is an essential cofactor for a variety of enzymes such as transketolase, pyruvate dehydrogenase, pyruvate decarboxylase, and α-ketoglutarate dehydrogenase [PMID 15326535]. Its discovery followed from the original early research on the anti-beriberi factor found in rice bran. Beriberi, a neurological disease, was particularly prevalent in Asia, where the refining of rice resulted in the removal of the thiamine-containing husk. Thiamine is synthesized de novo by microorganisms, plants and some lower eukaryotes (e.g. Plasmodium), but not by higher eukaryotes, which must obtain it through their diet. About This Pathway Thiamine biosynthesis is composed of the separate formation of the pyrimidine and thiazole moieties, which are subsequently coupled to form thiamine phosphate (see thiamine diphosphate biosynthesis II (Bacillus)). This pathway describes the last part of the thiamine biosynthesis pathway in Staphylococcus aureus - the coupling of the two moieties of thiamine, the thiazole and the pyrimidine, forming thiamine phosphate, and its phosphorylation to the biologically active form, thiamine diphosphate. While most bacteria achieve this phosphorylation in a single step, catalyzed by thiamine monophosphate kinase (thiL) (see thiamine diphosphate biosynthesis II (Bacillus)), eukaryotes lack that enzyme and instead utilize a pathway where thiamine phosphate is first dephosphorylated to thiamine, which is then diphosphorylated to thiamine diphosphate (see superpathway of thiamine diphosphate biosynthesis III (eukaryotes)) [PMID 19888457]. The first step in this pathway is catalyzed in Arabidopsis by the TH1 gene product, a multifunctional, chloroplast-localized protein capable of catalyzing several sequential steps in thiamine (vitamin B1) biosynthesis [PMID 17174261, 16666289]. The next step, Thiamine phosphate phosphatase, has been detected in partially purified Arabidopsis extracts, and was associated with a low molecular weight (~10 kD) protein [PMID 16666289]. However, the exact identity of this enzyme is still not known. The last step in the pathway is catalyzed in Arabidopsis by two similar cytosolic proteins, TPK1 and TPK2 [PMID 17611796]. The subcellular compartmentalization of thiamine biosynthesis is a subject of on-going investigation. While the Arabidopsis proteins TH1, ThiC, and TH1, which catalyze the early parts of the pathway, all localize to the chloroplasts [PMID 18048325, 18332905, 17174261, 11575719], the downstream TPK1 and TPK2 enzymes are both cytosolic in Arabidopsis [PMID 17611796], suggesting that intermediates in the vitamin B1 biosynthesis pathway may need to be transported out of organelles for TPP synthesis to be completed.
